Lipid metabolism > galactolipid and sulfolipid biosynthesis > galactolipid galactosyltransferase (SFR2)
Actinidia chinensis, MapMan bin assignment (PLAZA 5.0)

Identifier: 5.3.4
Parent bin: Lipid metabolism > galactolipid and sulfolipid biosynthesis

Genes assigned to this bin (1):
- Actinidia14247
